Isomerases: intramolecular transferases (EC 5.4) in the metabolic network bigg_iCHOv1 of Cricetulus griseus (Chinese hamster) (Cricetulus barabensis griseus)

- Phosphoglycerate mutase (PGM): (2R)-2-phosphoglycerate <=> (2R)-3-phosphoglycerate [cytoplasm]. Genes: Pgam1 or (Pgam1 and LOC100770062) or (Pgam1 and Pgam2) or LOC100770062 or (LOC100770062 and Pgam2) or Pgam2 or Bpgm. EC 5.4.2.11
- Diphosphoglycerate phosphatase (DPGase): (2R)-2,3-bisphosphoglycerate + H2O => (2R)-3-phosphoglycerate + phosphate [cytoplasm]. Genes: Pgam1 or (Pgam1 and LOC100770062) or (Pgam1 and Pgam2) or LOC100770062 or (LOC100770062 and Pgam2) or Pgam2 or Bpgm. EC 5.4.2.11, 5.4.2.4
- Lanosterol synthase (LNSTLSr): (S)-2,3-epoxysqualene => lanosterol [endoplasmic reticulum]. Genes: Lss. EC 5.4.99.7
- Phosphopentomutase 2 (deoxyribose) (PPM2): 2-deoxy-alpha-D-ribose 1-phosphate <=> 2-deoxy-D-ribose 5-phosphate [cytoplasm]. EC 5.4.2.7
- Methylmalonyl-CoA mutase (MMMm): succinyl-CoA <=> (R)-methylmalonyl-CoA [mitochondrion]. Genes: Mmut. EC 5.4.99.2
- Phosphopentomutase (PPM): alpha-D-ribose 1-phosphate + 2 H(+) <=> alpha-D-ribofuranose 5-phosphate [cytoplasm]. Genes: Pgm2. EC 5.4.2.7
- Diphosphoglyceromutase (DPGM): (2R)-3-phospho-glyceroyl phosphate <=> H(+) + (2R)-2,3-bisphosphoglycerate [cytoplasm]. Genes: Pgam1 or (Pgam1 and LOC100770062) or (Pgam1 and Pgam2) or LOC100770062 or (LOC100770062 and Pgam2) or Pgam2 or Bpgm. EC 5.4.2.4
- Phosphoglucomutase (PGMT): D-glucose 6-phosphate <=> D-glucopyranose 1-phosphate [cytoplasm]. Genes: Pgm1 or Pgm2. EC 5.4.2.2
- Phosphoacetylglucosamine mutase (ACGAMPM): N-acetyl-alpha-D-glucosamine 1-phosphate <=> N-acetyl-beta-D-glucosamine 6-phosphate [cytoplasm]. Genes: Pgm3. EC 5.4.2.3
- Phosphomannomutase (PMANM): alpha-D-mannose 1-phosphate <=> alpha-D-mannose 6-phosphate [cytoplasm]. Genes: Pmm2. EC 5.4.2.8
